Pathway: Notch signaling pathway - Ursus arctos (brown bear)
KEGG pathway uah04330
Organism: Ursus arctos (brown bear) (Eukaryotes > Animals > Mammals > Carnivora)
Genes are placed on KEGG's reference pathway by orthology. The organism may not use every step.
Class: Environmental Information Processing > Signal transduction

The Notch signaling pathway is an evolutionarily conserved, intercellular signaling mechanism essential for proper embryonic development in all metazoan organisms in the Animal kingdom. The Notch proteins (Notch1-Notch4 in vertebrates) are single-pass receptors that are activated by the Delta (or Delta-like) and Jagged/Serrate families of membrane-bound ligands. They are transported to the plasma membrane as cleaved, but otherwise intact polypeptides. Interaction with ligand leads to two additional proteolytic cleavages that liberate the Notch intracellular domain (NICD) from the plasma membrane. The NICD translocates to the nucleus, where it forms a complex with the DNA binding protein CSL, displacing a histone deacetylase (HDAc)-co-repressor (CoR) complex from CSL. Components of an activation complex, such as MAML1 and histone acetyltransferases (HATs), are recruited to the NICD-CSL complex, leading to the transcriptional activation of Notch target genes.

Interactions and regulation (reference wiring, genes placed by orthology):
- Key: -> activation, -| inhibition, => induced expression, =| repressed expression, --- binding, -+- dissociation, ..> indirect effect, -/- lost interaction, ... state change.
- MFNG/RFNG/LFNG -> NOTCH1 group (NOTCH1, NOTCH2, NOTCH3, NOTCH4, 113248585 [NOTCH1]) (inhibition)
- NOTCH1 group -> DTX4 group (DTX4, DTX3L, DTX3, DTX1, DTX2)
- NOTCH1 group is linked to RBPJL/RBPJ via Notch intracellular domain
- RBPJL/RBPJ => HES1/HES5; PTCRA; HEY1/HEY2/HEYL; NRARP
- RBPJL/RBPJ --- SNW1
- DLL4/DLL3/DLL1 -> NOTCH1 group
- JAG1/JAG2 -> NOTCH1 group (inhibition)
- ADAM17 -> NOTCH1 group
- NUMBL/NUMB -| NOTCH1 group
- ITCH -| NOTCH1 group (ubiquitination)
- the complex of APH1B/APH1A + PSEN1/PSEN2 + PSENEN + NCSTN -> NOTCH1 group
- the complex of EP300 group (EP300, CREBBP, KAT2B, KAT2A) + MAML3/MAML2/MAML1 -> RBPJL/RBPJ
- DVL3/DVL1/DVL2 -| NOTCH1 group
- SPEN -| RBPJL/RBPJ
- the complex of HDAC2/HDAC1 + CTBP1/CTBP2 -| RBPJL/RBPJ
- HES1 -| RBPJL/RBPJ
- the complex of HDAC2/HDAC1 + TLE3 group (TLE3, TLE2, TLE6, TLE1, TLE7, 113269823 [GRO]) -| RBPJL/RBPJ
- the complex of HDAC2/HDAC1 + CIRSR + NCOR2 -| RBPJL/RBPJ
- NRARP -| RBPJL/RBPJ
- ATXN1L/ATXN1 -| RBPJL/RBPJ

Genes:
- DVL3 (113254396): segment polarity protein dishevelled homolog DVL-3 isoform X1 [K02353]
- DVL1 (113270636): segment polarity protein dishevelled homolog DVL-1 isoform X2 [K02353]
- DVL2 (113271107): segment polarity protein dishevelled homolog DVL-2 isoform X1 [K02353]
- 113248585: neurogenic locus notch homolog protein 1 [K02599]
- NOTCH1 (113248639): neurogenic locus notch homolog protein 1 [K02599]
- CTBP1 (113245738): C-terminal-binding protein 1 isoform X1 [K04496; EC 1.1.1.428]
- CTBP2 (113252040): C-terminal-binding protein 2 isoform X1 [K04496; EC 1.1.1.428]
- TLE3 (113240924): transducin-like enhancer protein 3 isoform X1 [K04497]
- TLE2 (113242769): transducin-like enhancer protein 2 isoform X1 [K04497]
- TLE6 (113242774): transducin-like enhancer protein 6 isoform X1 [K04497]
- TLE1 (113269821): transducin-like enhancer protein 1 isoform X1 [K04497]
- 113269823: groucho [K04497]
- TLE7 (123000789): transducin-like enhancer protein 7 [K04497]
- EP300 (113241737): histone acetyltransferase p300 [K04498; EC 2.3.1.48]
- CREBBP (113270858): CREB-binding protein isoform X3 [K04498; EC 2.3.1.48]
- PSEN1 (113270366): presenilin-1 isoform X1 [K04505; EC 3.4.23.-]
- PSEN2 (113262931): presenilin-2 isoform X1 [K04522; EC 3.4.23.-]
- ITCH (113258514): E3 ubiquitin-protein ligase Itchy homolog [K05632; EC 2.3.2.26]
- MFNG (113241808): beta-1,3-N-acetylglucosaminyltransferase manic fringe [K05948; EC 2.4.1.222]
- RFNG (113244483): beta-1,3-N-acetylglucosaminyltransferase radical fringe [K05948; EC 2.4.1.222]
- LFNG (113247705): beta-1,3-N-acetylglucosaminyltransferase lunatic fringe [K05948; EC 2.4.1.222]
- DLL4 (113242017): delta-like protein 4 [K06051]
- DLL3 (113243222): delta-like protein 3 [K06051]
- DLL1 (113247092): delta-like protein 1 isoform X1 [K06051]
- JAG1 (113258337): protein jagged-1 [K06052]
- RBPJL (113258648): recombining binding protein suppressor of hairless-like protein [K06053]
- RBPJ (113266766): recombining binding protein suppressor of hairless isoform X4 [K06053]
- HES1 (113253430): transcription factor HES-1 [K06054]
- HES5 (113270610): transcription factor HES-5 [K06055]
- PTCRA (113261287): pre T-cell antigen receptor alpha [K06056]
- NUMBL (113243559): numb-like protein isoform X1 [K06057]
- NUMB (113270364): protein numb homolog isoform X1 [K06057]
- DTX4 (113246549): E3 ubiquitin-protein ligase DTX4 isoform X1 [K06058; EC 2.3.2.27]
- DTX3L (113252271): E3 ubiquitin-protein ligase DTX3L [K06058; EC 2.3.2.27]
- DTX3 (113256373): probable E3 ubiquitin-protein ligase DTX3 isoform X1 [K06058; EC 2.3.2.27]
- DTX1 (113266986): E3 ubiquitin-protein ligase DTX1 [K06058; EC 2.3.2.27]
- DTX2 (113267816): probable E3 ubiquitin-protein ligase DTX2 isoform X1 [K06058; EC 2.3.2.27]
- ADAM17 (113269710): disintegrin and metalloproteinase domain-containing protein 17 isoform X1 [K06059; EC 3.4.24.86]
- MAML3 (113255691): mastermind-like protein 3 isoform X1 [K06061]
- MAML2 (113259807): mastermind-like protein 2 isoform X1 [K06061]
- MAML1 (113261557): mastermind-like protein 1 [K06061]
- KAT2B (113253887): histone acetyltransferase KAT2B isoform X1 [K06062; EC 2.3.1.48]
- KAT2A (113265430): histone acetyltransferase KAT2A isoform X1 [K06062; EC 2.3.1.48]
- SNW1 (113270280): SNW domain-containing protein 1 [K06063]
- NCOR2 (113266878): nuclear receptor corepressor 2 isoform X1 [K06065]
- CIRSR (113250759): CBF1 interacting corepressor [K06066]
- HDAC2 (113264707): histone deacetylase 2 [K06067; EC 3.5.1.98]
- HDAC1 (113268357): histone deacetylase 1 isoform X2 [K06067; EC 3.5.1.98]
- PSENEN (113244841): gamma-secretase subunit PEN-2 [K06170]
- NCSTN (113246646): nicastrin [K06171]
- APH1B (113240832): gamma-secretase subunit APH-1B [K06172]
- APH1A (113246181): gamma-secretase subunit APH-1A [K06172]
- HEY1 (113253020): hairy/enhancer-of-split related with YRPW motif protein 1 [K09091]
- HEY2 (113259415): hairy/enhancer-of-split related with YRPW motif protein 2 isoform X1 [K09091]
- HEYL (113268247): hairy/enhancer-of-split related with YRPW motif-like protein isoform X1 [K09091]
- NOTCH2 (113244432): neurogenic locus notch homolog protein 2 isoform X1 [K20994]
- NOTCH3 (113248714): neurogenic locus notch homolog protein 3 isoform X1 [K20995]
- NOTCH4 (113243767): neurogenic locus notch homolog protein 4 isoform X1 [K20996]
- JAG2 (113267148): protein jagged-2 [K21635]
- ATXN1L (113252452): ataxin-1-like [K23616]
- ATXN1 (113264490): ataxin-1 [K23616]
- SPEN (113270463): msx2-interacting protein isoform X1 [K25100]
- NRARP (113248428): Notch-regulated ankyrin repeat-containing protein [K26480]
